Protein biosynthesis > organelle machinery > plastidial ribosome > plastidial ribosome-associated proteins > ribosome biogenesis GTPase (RgbA)
Secale cereale, MapMan bin assignment (PLAZA 5.0)

Identifier: 17.7.2.3.7
Parent bin: Protein biosynthesis > organelle machinery > plastidial ribosome > plastidial ribosome-associated proteins

Genes assigned to this bin (2):
- GWHGASIY003531
- GWHGASIY003550
